Organism: Chlamydomonas reinhardtii
Source: MapMan bin assignment (MapMan 3, JGI v5.5)

PR-proteins;hormone metabolism (1):
CHLRE_07g318551v5

MapMan bin: signalling > receptor kinases > leucine rich repeat IV;signalling > receptor kinases > leucine rich repeat XIII;signalling > receptor kinases > leucine rich repeat XII;signalling > receptor kinases > leucine rich repeat XI;stress > biotic
Parent bin: signalling > receptor kinases > leucine rich repeat IV;signalling > receptor kinases > leucine rich repeat XIII;signalling > receptor kinases > leucine rich repeat XII;signalling > receptor kinases > leucine rich repeat XI;stress
Child terms with annotated genes: signalling > receptor kinases > leucine rich repeat IV;signalling > receptor kinases > leucine rich repeat XIII;signalling > receptor kinases > leucine rich repeat XII;signalling > receptor kinases > leucine rich repeat XI;stress > biotic > PR-proteins;hormone metabolism (1)
